Organism: Panicum hallii
Source: MapMan bin assignment (PLAZA 5.0)

Genes assigned to this bin (2):
- Pahal.4G058100
- Pahal.4G075300

MapMan bin: RNA processing > organelle machinery > pre-mRNA splicing > mitochondrial RNA splicing > group-II intron splicing > type-II splicing factor (nMAT3/4)
Identifier: 16.11.4.2.1.3
Parent bin: RNA processing > organelle machinery > pre-mRNA splicing > mitochondrial RNA splicing > group-II intron splicing
